plastoquinol-9 biosynthesis I

Organism: Zea mays Ky21
Source: MaizeGDB_E2P2_Ky21 E2P2 pathway table (computationally predicted pathway/genome database)

Identifier: PWY-1581
Synonyms: plastoquinone biosynthesis I; plastoquinone-9 biosynthesis I; plastoquinol biosynthesis I
Pathway class: Plastoquinol Biosynthesis
Evidence in the reference record: computational, experimental
References: PMID 11959123, 20400515

Summary (from the reference record of this pathway):
Plastoquinone, like ubiquinone, is a benzoquinone electron carrier. Plastoquinone is a member of the photosynthetic electron transport chain and is also a cofactor involved in the desaturation of phytoene in the synthesis of carotenoid, a photosynthetic pigment. It is found in higher plants, cyanobacteria and red, brown and green algae. Plastoquinone was isolated originally in in 1946 from alfalfa, but was not identified at the time. It was rediscovered in 1959 and its structure described in the same year (see [PMID 7022156]). The pathway for the biosynthesis of plastoquinone in plants starts with 3-(4-hydroxyphenyl)pyruvate, which is converted to homogentisate. homogentisate is a branching point in the formation of plastoquinones and tocopherols. The committed step in plastoquinone biosynthesis is condensation of homogentisate and all-trans-nonaprenyl diphosphate, which is catalyzed by homogentisate solanyltransferase. A different enzyme (homogentisate phytyltransferase) catalyzes the condensation of homogentisate with phytyl diphosphate, the committed step for biosynthesis of tocopherols (see vitamin E biosynthesis (tocopherols)). There is some indication that the pathway for plastoquinone biosynthesis in cyanobacteria may be different than that of plants. Inactivation of the cyanobacterial MONOMER-13901, which catalyzes the conversion of 3-(4-hydroxyphenyl)pyruvate to homogentisate, while abolishing tocopherol biosynthesis, had no effect on the synthesis of plastoquinone [PMID 12123828]. This finding suggests that plastoquinone may be synthesized in cyanobacteria by a different pathway. However, such an alternative pathway has not been described.

Reaction steps:
1. 3-(4-hydroxyphenyl)pyruvate + dioxygen => CO2 + homogentisate (EC 1.13.11.27; 4-HYDROXYPHENYLPYRUVATE-DIOXYGENASE-RXN)
   enzyme: 4-hydroxyphenylpyruvate dioxygenase, encoded by Zm00031ab242330, Zm00031ab316910
2. all-trans-nonaprenyl diphosphate + homogentisate + H+ => 2-methyl-6-all-trans-nonaprenyl-1,4-benzoquinol + CO2 + diphosphate (EC 2.5.1.117; RXN-2761)
   enzyme: homogentisate solanesyltransferase, encoded by Zm00031ab097640, Zm00031ab111610, Zm00031ab203650, Zm00031ab257140
3. S-adenosyl-L-methionine + 2-methyl-6-all-trans-nonaprenyl-1,4-benzoquinol => plastoquinol-9 + S-adenosyl-L-homocysteine + H+ (EC 2.1.1.295; RXN-2762)
   enzyme: 2-methyl-6-phytyl-1,4-hydroquinone methyltransferase, encoded by Zm00031ab033360

Genes (7): Zm00031ab242330, Zm00031ab316910, Zm00031ab097640, Zm00031ab111610, Zm00031ab203650, Zm00031ab257140, Zm00031ab033360
